Organism: Mus musculus (translated from human by orthology)

Regulation collected from pathway and interaction resources:
1. Signalling regulators without a cited paper, each acts on [this gene product]: Trim24 [PhosphoPoint]
2. Tp63 (Tumor protein 63) induces transcription of [this gene product] [HTRI, HTRIdb, DoRothEA confidence D; PMID 17521434]
3. Binding partners, no direction known: Eef1a1 [HINT, HPRD, SPIKE; PMID 33961781, 16169070]; Elp1 [HPRD, SPIKE; PMID 16169070]

Target: Mrpl42
Identifier: Q9CPV3
Protein name: Large ribosomal subunit protein mL42